Organism: Prasinoderma coloniale
Source: MapMan bin assignment (PLAZA 5.0)

Genes assigned to this bin (4):
PRCOL_00001571, PRCOL_00003430, PRCOL_00003920, PRCOL_00005502

MapMan bin: Protein modification > phosphorylation > CMGC protein kinase superfamily > protein kinase (STN)
Identifier: 18.4.3.8
Parent bin: Protein modification > phosphorylation > CMGC protein kinase superfamily
